MapMan bin: External stimuli response > light > red/far red light > substrate adaptor module of CUL4-DDB1 ubiquitin ligase complex > regulator component SPA
Species: Brachypodium distachyon
Database: MapMan bin assignment (PLAZA 5.0)
Identifier: 26.1.1.3.2
Parent bin: External stimuli response > light > red/far red light > substrate adaptor module of CUL4-DDB1 ubiquitin ligase complex

Genes assigned to this bin (2):
- Bradi2g48657
- LOC100822627 (protein SUPPRESSOR OF PHYA-105 1)
